Regulon: Thhalv10000907m.g targets
Species: Eutrema salsugineum
Database: PlantRegMap
Method: promoter motif matches that lie in conserved elements or pass the FunTFBS conservation filter

Targets with a functional binding site (FunTFBS) (17):
Thhalv10001826m.g, Thhalv10003646m.g, Thhalv10006731m.g, Thhalv10009455m.g, Thhalv10012707m.g, Thhalv10013564m.g, Thhalv10014184m.g, Thhalv10016667m.g, Thhalv10019666m.g, Thhalv10019871m.g, Thhalv10020080m.g, Thhalv10024206m.g, Thhalv10025336m.g, Thhalv10026151m.g, Thhalv10026489m.g, Thhalv10028182m.g, Thhalv10028459m.g

Targets with a motif in a conserved element (39):
Thhalv10000200m.g, Thhalv10001281m.g, Thhalv10005547m.g, Thhalv10006049m.g, Thhalv10006711m.g, Thhalv10006747m.g, Thhalv10006880m.g, Thhalv10007400m.g, Thhalv10007442m.g, Thhalv10009472m.g, Thhalv10010650m.g, Thhalv10010957m.g, Thhalv10011071m.g, Thhalv10011439m.g, Thhalv10011796m.g, Thhalv10013004m.g, Thhalv10014150m.g, Thhalv10014152m.g, Thhalv10014543m.g, Thhalv10015172m.g, Thhalv10015182m.g, Thhalv10015328m.g, Thhalv10015912m.g, Thhalv10016431m.g, Thhalv10016668m.g,
Thhalv10017466m.g, Thhalv10018181m.g, Thhalv10018312m.g, Thhalv10018713m.g, Thhalv10018857m.g, Thhalv10018997m.g, Thhalv10024582m.g, Thhalv10024618m.g, Thhalv10025795m.g, Thhalv10025884m.g, Thhalv10026983m.g, Thhalv10027245m.g, Thhalv10028599m.g, Thhalv10029066m.g
